Organism: Skermanella stibiiresistens SB22. Proteins placed by automatic annotation (unreviewed entries).

Sub-pathway: formate from pyruvate
Step 1 of 1: formate C-acetyltransferase (EC 2.3.1.54). Genes: N825_12705 (W9H1J2)
  formate + acetyl-CoA = pyruvate + CoA [RHEA:11844]

Pathway: pyruvate fermentation (fermentation) in Skermanella stibiiresistens SB22.
